Phosphonate and phosphinate metabolism - Microcebus murinus (gray mouse lemur)
KEGG pathway mmur00440
Organism: Microcebus murinus (gray mouse lemur) (Eukaryotes > Animals > Mammals > Primates)
Genes are placed on KEGG's reference pathway by orthology. The organism may not use every step.
Class: Metabolism > Metabolism of other amino acids

Reactions:
  2-Aminoethylphosphonate => CMP-2-aminoethylphosphonate. CTP + 2-Aminoethylphosphonate <=> Diphosphate + CMP-2-aminoethylphosphonate (R04247, EC 2.7.7.14). Catalysed by ethanolamine-phosphate cytidylyltransferase: PCYT2 (105884946).
  CMP-2-aminoethylphosphonate => Diacylglyceryl-2-aminoethylphosphonate. CMP-2-aminoethylphosphonate + 1,2-Diacyl-sn-glycerol <=> CMP + Diacylglyceryl-2-aminoethylphosphonate (R04920, EC 2.7.8.1). Catalysed by ethanolaminephosphotransferase: SELENOI (105884370); choline/ethanolamine phosphotransferase: CEPT1 (105864010).
  N-Trimethyl-2-aminoethylphosphonate => CMP-N-trimethyl-2-aminoethylphosphonate. CTP + N-Trimethyl-2-aminoethylphosphonate <=> Diphosphate + CMP-N-trimethyl-2-aminoethylphosphonate (R02590, EC 2.7.7.15). Catalysed by choline-phosphate cytidylyltransferase: PCYT1A (105879823), PCYT1B (105882341).
  CMP-N-trimethyl-2-aminoethylphosphonate => Diacylglyceryl-N-trimethyl-2-aminoethylphosphonate. CMP-N-trimethyl-2-aminoethylphosphonate + 1,2-Diacyl-sn-glycerol <=> CMP + Diacylglyceryl-N-trimethyl-2-aminoethylphosphonate (R04922, EC 2.7.8.2). Catalysed by diacylglycerol cholinephosphotransferase: CHPT1 (105875556); choline/ethanolamine phosphotransferase: CEPT1.
